Organism: Jannaschia seosinensis. Proteins placed by automatic annotation (unreviewed entries).

Sub-pathway: glutathione from L-cysteine and L-glutamate
Step 2 of 2: glutathione synthase (EC 6.3.2.3). Genes: gshB (JSE7799_00785, A0A0M7B5X1)
  gamma-L-glutamyl-L-cysteine + glycine + ATP = glutathione + ADP + phosphate + H(+) [RHEA:13557]

Pathway: glutathione biosynthesis (sulfur metabolism) in Jannaschia seosinensis.
